A KEGG organism pathway
Organism: Nocardioides panacis (Prokaryotes > Bacteria > Actinomycetota > Nocardioides)
Projected from a reference pathway through KEGG orthologs, so not all of it need apply to this organism.

Reaction sequence 1 (genes listed for only part of it):
(1) Phenylacetic acid => Phenylacetyl-CoA. ATP + Phenylacetic acid + CoA <=> AMP + Diphosphate + Phenylacetyl-CoA (R02539, EC 6.2.1.30). Catalysed by phenylacetate-CoA ligase: paaF (KRR39_21330).
(2) Phenylacetyl-CoA => 2-(1,2-Epoxy-1,2-dihydrophenyl)acetyl-CoA. Phenylacetyl-CoA + Oxygen + NADPH + H+ <=> 2-(1,2-Epoxy-1,2-dihydrophenyl)acetyl-CoA + H2O + NADP+ (R09838, EC 1.14.13.149). Catalysed by ring-1,2-phenylacetyl-CoA epoxidase subunit PaaA: paaA (KRR39_04930); ring-1,2-phenylacetyl-CoA epoxidase subunit PaaB: paaB (KRR39_04935); ring-1,2-phenylacetyl-CoA epoxidase subunit PaaC: paaC (KRR39_04940); ring-1,2-phenylacetyl-CoA epoxidase subunit PaaD: paaJ (KRR39_04945).
(3) 2-(1,2-Epoxy-1,2-dihydrophenyl)acetyl-CoA <=> 2-Oxepin-2(3H)-ylideneacetyl-CoA (R09837, EC 5.3.3.18). Catalysed by 2-(1,2-epoxy-1,2-dihydrophenyl)acetyl-CoA isomerase: KRR39_01285.
(4) 2-Oxepin-2(3H)-ylideneacetyl-CoA => 3-Oxo-5,6-dehydrosuberyl-CoA semialdehyde. Reaction R09836. No gene is listed for this step.
(5) 3-Oxo-5,6-dehydrosuberyl-CoA semialdehyde => 3-Oxo-5,6-dehydrosuberyl-CoA. Reaction R09820. No gene is listed for this step.
(6) 3-Oxo-5,6-dehydrosuberyl-CoA => 5-Carboxy-2-pentenoyl-CoA. 3-Oxo-5,6-dehydrosuberyl-CoA + CoA <=> 5-Carboxy-2-pentenoyl-CoA + Acetyl-CoA (R09839, EC 2.3.1.223). Catalysed by 2-(1,2-epoxy-1,2-dihydrophenyl)acetyl-CoA isomerase: KRR39_01285.
(7) 5-Carboxy-2-pentenoyl-CoA => (3S)-3-Hydroxyadipyl-CoA. 5-Carboxy-2-pentenoyl-CoA + H2O <=> (3S)-3-Hydroxyadipyl-CoA (R06942, EC 4.2.1.17). Catalysed by enoyl-CoA hydratase: KRR39_01615, KRR39_03830, KRR39_18380.
(8) (3S)-3-Hydroxyadipyl-CoA => 3-Oxoadipyl-CoA. (3S)-3-Hydroxyadipyl-CoA + NAD+ <=> 3-Oxoadipyl-CoA + NADH + H+ (R06941, EC 1.1.1.157). Catalysed by 3-hydroxybutyryl-CoA dehydrogenase: KRR39_03665.
(9) 3-Oxoadipyl-CoA => Succinyl-CoA. Reaction R00829. No gene is listed for this step.

Further reactions:
trans-Cinnamate => cis-3-(3-Carboxyethenyl)-3,5-cyclohexadiene-1,2-diol. trans-Cinnamate + Oxygen + NADH + H+ <=> cis-3-(3-Carboxyethenyl)-3,5-cyclohexadiene-1,2-diol + NAD+ (R06783, EC 1.14.12.19). Catalysed by 3-phenylpropionate/trans-cinnamate dioxygenase ferredoxin reductase component: KRR39_10645, KRR39_12745; 3-phenylpropionate/trans-cinnamate dioxygenase ferredoxin component: KRR39_07520.
Phenylpropanoate => cis-3-(Carboxy-ethyl)-3,5-cyclo-hexadiene-1,2-diol. Phenylpropanoate + Oxygen + NADH + H+ <=> cis-3-(Carboxy-ethyl)-3,5-cyclo-hexadiene-1,2-diol + NAD+ (R06782, EC 1.14.12.19). Catalysed by 3-phenylpropionate/trans-cinnamate dioxygenase ferredoxin reductase component: KRR39_10645, KRR39_12745; 3-phenylpropionate/trans-cinnamate dioxygenase ferredoxin component: KRR39_07520.
Phenylacetyl-CoA => Phenylacetic acid. Phenylacetyl-CoA + H2O <=> Phenylacetic acid + CoA (R09840, EC 3.1.2.-). Catalysed by acyl-CoA thioesterase: paaI (KRR39_21335).
Phenylpyruvate <=> L-Phenylalanine. L-Phenylalanine + 2-Oxoglutarate <=> Phenylpyruvate + L-Glutamate (R00694, EC 2.6.1.1, 2.6.1.9). Catalysed by aspartate aminotransferase: KRR39_16065; histidinol-phosphate aminotransferase: KRR39_11525, hisC (KRR39_21250).
Phenylpyruvate => 2-Hydroxyphenylacetate. Phenylpyruvate + Oxygen <=> 2-Hydroxyphenylacetate + CO2 (R01372, EC 1.13.11.27). Catalysed by 4-hydroxyphenylpyruvate dioxygenase: hppD (KRR39_14065).
2-Phenylacetamide => Phenylacetic acid. 2-Phenylacetamide + H2O <=> Phenylacetic acid + Ammonia (R02540, EC 3.5.1.4). Catalysed by amidase: KRR39_04125, KRR39_11175, KRR39_14370, KRR39_15020.

The pathway described above: Phenylalanine metabolism - Nocardioides panacis
KEGG pathway nps00360
Class: Metabolism > Amino acid metabolism
